A KEGG organism pathway
Organism: Blochmannia endosymbiont of Colobopsis nipponica (Prokaryotes > Bacteria > Enterobacteria > Blochmanniella)
The steps and any description are KEGG's general ones. This genome's genes are matched to them by orthology.

## Interactions and regulation (reference wiring, genes placed by orthology)
* Key: -> activation, -| inhibition, => induced expression, =| repressed expression, --- binding, -+- dissociation, ..> indirect effect, -/- lost interaction, ... state change.
* ptsI -> GN160_02970 [ptsH] (phosphorylation)
* GN160_02970 [ptsH] -> the complex of GN160_00005 [manZ] + GN160_00010 [manY] + manX (phosphorylation)
* The complex of GN160_00005 [manZ] + GN160_00010 [manY] + manX is linked to D-Mannose 6-phosphate (relation type not given)
* D-Mannose is linked to the complex of GN160_00005 [manZ] + GN160_00010 [manY] + manX (relation type not given)

## Genes
* ptsI (GN160_02965): phosphoenolpyruvate-protein phosphotransferase PtsI [K08483; EC 2.7.3.9]
* GN160_02970: HPr family phosphocarrier protein [K02784]
* manX (GN160_00015): PTS mannose transporter subunit IIAB [K02794; EC 2.7.1.191]
* GN160_00010: PTS mannose/fructose/sorbose transporter subunit IIC [K02795]
* GN160_00005: PTS mannose transporter subunit IID [K02796]

The pathway described above: Phosphotransferase system (PTS) - Blochmannia endosymbiont of Colobopsis nipponica
KEGG pathway bec02060
Class: Environmental Information Processing > Membrane transport
